Organism: Alicyclobacillus acidocaldarius sub acidocaldarius Tc-4-1, genome GCF_000219875.1 (Bacilli); 2 of 3 orthologous groups of one pathway present.

- ThrB, Homoserine kinase (COG0083; EC 2.7.1.39): TC41_RS04785 (WP_041695056.1, 323 aa)
  L-homoserine + ATP = O-phospho-L-homoserine + ADP + H(+)
- ThrC, Threonine synthase (COG0498; EC 4.2.3.1): TC41_RS04780 (WP_041695055.1, 357 aa)
  O-phospho-L-homoserine + H2O = L-threonine + phosphate
Not found in this genome: SrkA (COG2334)

Pathway or system: Threonine biosynthesis.
